DTTP biosynthesis in Bifidobacterium primatium

Class: Pyrimidine metabolism. Proteins placed by automatic annotation (unreviewed entries).

Member: thymidylate synthase (EC 2.1.1.45). Genes: thyA (CS006_01580, A0A2M9HBW8)
  dUMP + (6R)-5,10-methylene-5,6,7,8-tetrahydrofolate = 7,8-dihydrofolate + dTMP [RHEA:12104]
